Lysine biosynthesis - Streptomyces violascens
KEGG pathway svio00300
Organism: Streptomyces violascens (Prokaryotes > Bacteria > Actinomycetota > Streptomyces)
Genes are placed on KEGG's reference pathway by orthology. The organism may not use every step.
Class: Metabolism > Amino acid metabolism

Lysine biosynthesis, succinyl-DAP pathway, aspartate => lysine (module M00016, complete in this genome)
1. L-Aspartate => 4-Phospho-L-aspartate. ATP + L-Aspartate <=> ADP + 4-Phospho-L-aspartate (R00480, EC 2.7.2.4). Catalysed by aspartate kinase: HWN34_14215.
2. 4-Phospho-L-aspartate => L-Aspartate 4-semialdehyde. L-Aspartate 4-semialdehyde + Orthophosphate + NADP+ <=> 4-Phospho-L-aspartate + NADPH + H+ (R02291, EC 1.2.1.11). Catalysed by aspartate-semialdehyde dehydrogenase: HWN34_14210, HWN34_21720.
3. L-Aspartate 4-semialdehyde => (2S,4S)-4-Hydroxy-2,3,4,5-tetrahydrodipicolinate. L-Aspartate 4-semialdehyde + Pyruvate <=> (2S,4S)-4-Hydroxy-2,3,4,5-tetrahydrodipicolinate + H2O (R10147, EC 4.3.3.7). Catalysed by 4-hydroxy-tetrahydrodipicolinate synthase: dapA (HWN34_06295), HWN34_28965.
4. (2S,4S)-4-Hydroxy-2,3,4,5-tetrahydrodipicolinate => 2,3,4,5-Tetrahydrodipicolinate. 2,3,4,5-Tetrahydrodipicolinate + NAD+ + H2O <=> (2S,4S)-4-Hydroxy-2,3,4,5-tetrahydrodipicolinate + NADH + H+ (R04198, EC 1.17.1.8). Catalysed by 4-hydroxy-tetrahydrodipicolinate reductase: HWN34_06320. Alternatively: 2,3,4,5-Tetrahydrodipicolinate + NADP+ + H2O <=> (2S,4S)-4-Hydroxy-2,3,4,5-tetrahydrodipicolinate + NADPH + H+ (R04199, EC 1.17.1.8). Catalysed by 4-hydroxy-tetrahydrodipicolinate reductase: HWN34_06320.
5. 2,3,4,5-Tetrahydrodipicolinate => N-Succinyl-2-L-amino-6-oxoheptanedioate. Succinyl-CoA + 2,3,4,5-Tetrahydrodipicolinate + H2O <=> CoA + N-Succinyl-2-L-amino-6-oxoheptanedioate (R04365, EC 2.3.1.117). Catalysed by 2,3,4,5-tetrahydropyridine-2,6-dicarboxylate N-succinyltransferase: dapD (HWN34_24965).
6. N-Succinyl-2-L-amino-6-oxoheptanedioate <=> N-Succinyl-LL-2,6-diaminoheptanedioate. N-Succinyl-LL-2,6-diaminoheptanedioate + 2-Oxoglutarate <=> N-Succinyl-2-L-amino-6-oxoheptanedioate + L-Glutamate (R04475, EC 2.6.1.17). Catalysed by acetylornithine/N-succinyldiaminopimelate aminotransferase: HWN34_26605; N-succinyldiaminopimelate aminotransferase: HWN34_16320.
7. N-Succinyl-LL-2,6-diaminoheptanedioate => LL-2,6-Diaminoheptanedioate. N-Succinyl-LL-2,6-diaminoheptanedioate + H2O <=> Succinate + LL-2,6-Diaminoheptanedioate (R02734, EC 3.5.1.18). Catalysed by succinyl-diaminopimelate desuccinylase: HWN34_09025.
8. LL-2,6-Diaminoheptanedioate <=> meso-2,6-Diaminoheptanedioate (R02735, EC 5.1.1.7). Catalysed by diaminopimelate epimerase: HWN34_06040.
9. meso-2,6-Diaminoheptanedioate => L-Lysine. meso-2,6-Diaminoheptanedioate <=> L-Lysine + CO2 (R00451, EC 4.1.1.20). Catalysed by diaminopimelate decarboxylase: lysA (HWN34_08080), HWN34_10540.

Further reactions
2-Oxoadipate <=> L-2-Aminoadipate. L-2-Aminoadipate + 2-Oxoglutarate <=> 2-Oxoadipate + L-Glutamate (R01939, EC 2.6.1.39). Catalysed by 2-aminoadipate transaminase: HWN34_12480, HWN34_18015.
meso-2,6-Diaminoheptanedioate => UDP-N-acetylmuramoyl-L-alanyl-gamma-D-glutamyl-meso-2,6-diaminopimelate. ATP + UDP-N-acetylmuramoyl-L-alanyl-D-glutamate + meso-2,6-Diaminoheptanedioate <=> ADP + Orthophosphate + UDP-N-acetylmuramoyl-L-alanyl-gamma-D-glutamyl-meso-2,6-diaminopimelate (R02788, EC 6.3.2.13). Catalysed by UDP-N-acetylmuramoyl-L-alanyl-D-glutamate--2,6-diaminopimelate ligase: HWN34_24200.
UDP-N-acetylmuramoyl-L-alanyl-gamma-D-glutamyl-meso-2,6-diaminopimelate => UDP-N-acetylmuramoyl-L-alanyl-D-glutamyl-6-carboxy-L-lysyl-D-alanyl-D-alanine. ATP + UDP-N-acetylmuramoyl-L-alanyl-gamma-D-glutamyl-meso-2,6-diaminopimelate + D-Alanyl-D-alanine <=> ADP + Orthophosphate + UDP-N-acetylmuramoyl-L-alanyl-D-glutamyl-6-carboxy-L-lysyl-D-alanyl-D-alanine (R04617, EC 6.3.2.10). Catalysed by UDP-N-acetylmuramoyl-tripeptide--D-alanyl-D-alanine ligase: HWN34_00900, murF (HWN34_24205).
L-Homoserine <=> L-Aspartate 4-semialdehyde. L-Homoserine + NAD+ <=> L-Aspartate 4-semialdehyde + NADH + H+ (R01773, EC 1.1.1.3). Catalysed by homoserine dehydrogenase: HWN34_08075.
L-Homoserine <=> L-Aspartate 4-semialdehyde. L-Homoserine + NADP+ <=> L-Aspartate 4-semialdehyde + NADPH + H+ (R01775, EC 1.1.1.3). Catalysed by homoserine dehydrogenase: HWN34_08075.

Compounds on the reference map, across all species
Acetyl-CoA; 2-Oxoglutarate; L-Lysine; L-Aspartate; L-Homoserine; 2-Oxoadipate; L-Aspartate 4-semialdehyde; N6-(L-1,3-Dicarboxypropyl)-L-lysine; LL-2,6-Diaminoheptanedioate; meso-2,6-Diaminoheptanedioate; L-2-Aminoadipate; (R)-2-Hydroxybutane-1,2,4-tricarboxylate; 4-Phospho-L-aspartate; L-2-Amino-6-oxoheptanedioate; 2,3,4,5-Tetrahydrodipicolinate; (Z)-But-1-ene-1,2,4-tricarboxylate; L-2-Aminoadipate 6-semialdehyde; N6-Acetyl-LL-2,6-diaminoheptanedioate; N-Succinyl-LL-2,6-diaminoheptanedioate; N-Succinyl-2-L-amino-6-oxoheptanedioate; UDP-N-acetylmuramoyl-L-alanyl-gamma-D-glutamyl-meso-2,6-diaminopimelate; UDP-N-acetylmuramoyl-L-alanyl-D-glutamyl-6-carboxy-L-lysyl-D-alanyl-D-alanine; alpha-Aminoadipoyl-S-acyl enzyme; N-Acetyl-L-2-amino-6-oxopimelate; L-2-Aminoadipate adenylate; Homoisocitrate; L-Pyrrolysine; LysW-gamma-L-alpha-aminoadipate; LysW-gamma-L-alpha-aminoadipyl 6-phosphate; LysW-gamma-L-alpha-aminoadipate 6-semialdehyde; LysW-gamma-L-lysine; (2S,4S)-4-Hydroxy-2,3,4,5-tetrahydrodipicolinate; (2R,3R)-3-Methylornithine; (2R,3R)-3-Methylornithinyl-N6-lysine; (2R,3R)-3-Methylglutamyl-5-semialdehyde-N6-lysine

Modules complete in this genome
Lysine biosynthesis, succinyl-DAP pathway, aspartate => lysine (M00016)

Related pathways
Glycolysis / Gluconeogenesis; Citrate cycle (TCA cycle); Alanine, aspartate and glutamate metabolism; Glycine, serine and threonine metabolism; Lysine degradation; Peptidoglycan biosynthesis; Pyruvate metabolism
